Methylglyoxal degradation in Vineibacter terrae

Class: Secondary metabolite metabolism. Proteins placed by automatic annotation (unreviewed entries).

Sub-pathway: (R)-lactate from methylglyoxal
Step 1 of 2: lactoylglutathione lyase (EC 4.4.1.5). Genes: gloA (FHP25_09165, A0A5C8PQ65)
  (R)-S-lactoylglutathione = methylglyoxal + glutathione [RHEA:19069]
Step 2 of 2: hydroxyacylglutathione hydrolase (EC 3.1.2.6). Genes: gloB (FHP25_17185, A0A5C8PKR7)
  an S-(2-hydroxyacyl)glutathione + H2O = a 2-hydroxy carboxylate + glutathione + H(+) [RHEA:21864]
